A KEGG organism pathway
Organism: Bacillus zhangzhouensis (Prokaryotes > Bacteria > Bacilli > Bacillus)
Projected from a reference pathway through KEGG orthologs, so not all of it need apply to this organism.
Only part of this genome's gene assignments is listed here.

Genes:
  NF868_03080: Hsp20/alpha crystallin family protein [K13993]

The pathway described above: Protein processing in endoplasmic reticulum - Bacillus zhangzhouensis
KEGG pathway bzh04141
Class: Genetic Information Processing > Folding, sorting and degradation
